Nucleotide-sugar metabolism in Streptococcus intermedius B196

Class: Carbohydrate metabolism. Proteins placed by automatic annotation (unreviewed entries).

Member: UTP--glucose-1-phosphate uridylyltransferase (EC 2.7.7.9). Genes: galU (SIR_1692, T1ZFN5)
  alpha-D-glucose 1-phosphate + UTP + H(+) = UDP-alpha-D-glucose + diphosphate [RHEA:19889]
